Organism: Capsicum annuum
Source: CannuumCyc enzyme list, placed on PMN pathways by enzyme name (computationally predicted pathway/genome database)

Reactions in order:
1. a 2,3,4-saturated fatty acyl CoA + H2O => a 2,3,4-saturated fatty acid + coenzyme A + H+ (EC 3.1.2.20; location: periplasm (sensu Gram-negative Bacteria), cytosol)
   enzyme: acyl-CoA thioesterase, encoded by CA12g19720, CA06g25050, CA08g07080, CA09g09620

Genes (4): CA12g19720, CA06g25050, CA08g07080, CA09g09620

This is the pathway acyl-CoA hydrolysis

Identifier: PWY-5148
Synonyms: acyl-CoA thioesterase pathway
Pathway class: Fatty Acid and Lipid Biosynthesis
Evidence in the reference record: experimental

Summary (from the reference record of this pathway):
Acyl-CoA thioesterase hydrolyzes fatty acyl-CoAs to free fatty acids. In eukaryotes, the enzyme activity has been detected in the cytosol, ER, mitochondrion and peroxisome. In prokaryotes, the enzymes activity is localized in the periplasm and cytosol. The physiological roles of acyl-CoA thioesterase remain unclear. Works in animal and yeast shed some preliminary clue about the involvement of the enzyme in fatty acid oxidation. ACH2 is the first cloned plant acyl-CoA thioesterase[PMID 14660652]. The gene is highly expressed in mature tissues rather than in germinating seedlings where fatty acid beta-oxidation predominantly occurs. It indicates the role of ACH2 is not linked to fatty acid oxidation.
